One subsystem of EMBL GEMs Streptomyces aurantiacus NRRL ISP 5412, a genome-scale metabolic model of Streptomyces aurantiacus NRRL ISP 5412: 6 reactions and 10 genes.
The model file names no subsystems; reactions are grouped by the subsystem or pathway that their identifiers have in BiGG, VMH, KEGG or MetaCyc, so a group may be only a fragment of its pathway.

reaction | equation | compartment | EC | gene rule | PMID
Alanine racemase | L-Alanine <=> D-Alanine | cytosol | 5.1.1.1 | WP_055516288.1 | -
L-alanine transaminase | 2-Oxoglutarate + L-Alanine <=> L-Glutamate + Pyruvate | cytosol | 2.6.1.2 | WP_055513239.1 or WP_055514145.1 | -
Aspartate transaminase | 2-Oxoglutarate + L-Aspartate <=> L-Glutamate + Oxaloacetate | cytosol | 2.6.1.1 | WP_055511165.1 or WP_055514145.1 or WP_055517387.1 or WP_055517705.1 | -
E L-alanine-alpha-keto acid aminotransferase | L-Alanine + Oxaloacetate <=> L-Aspartate + Pyruvate | cytosol | 2.6.1.12 | WP_055511165.1 | -
Asparagine synthase (glutamine-hydrolysing) | L-Aspartate + ATP + L-Glutamine + H2O => AMP + L-Asparagine + L-Glutamate + H+ + Diphosphate | cytosol | 6.3.5.4 | WP_055507237.1 or WP_055513385.1 or WP_055514260.1 | -
L-aspartate oxidase | L-Aspartate + H2O + O2 => Hydrogen peroxide + Ammonium + Oxaloacetate | cytosol | 1.4.3.2 | WP_055519709.1 | -

Genes: WP_055516288.1, WP_055513239.1, WP_055514145.1, WP_055507237.1, WP_055513385.1, WP_055514260.1, WP_055519709.1, WP_055511165.1, WP_055517387.1, WP_055517705.1

Subsystem: Alanine and Aspartate Metabolism